16bestgem Saccharina japonica: complex N-linked glycan biosynthesis (plants)
Organism: Saccharina japonica
3 reactions and 3 genes.

reaction | equation | compartment | EC | gene rule | PMID
2.4.1.101-RXN | UDP-N-acetyl-α-D-glucosamine + Man5(GlcNAc)2-[protein] (isomer 5A1,2) → H+ + Man5(GlcNAc)3-[protein] + UDP | cytosol | - | (SJ05137) or (SJ19827) | -
RXN-19009 | GDP-β-L-fucose + a β-D-GlcNAc-(1→2)-α-D-Man-(1→3)-[β-D-GlcNAc-(1→2)-α-D-Man-(1→6)]-[β-D-Xyl-(1→2)]-β-D-Man-(1→4)-β-D-GlcNAc-(1→4)-β-D-GlcNAc}-N-Asn-[protein] → a β-D-GlcNAc-(1→2)-α-D-Man-(1→3)-[β-D-GlcNAc-(1→2)-α-D-Man-(1→6)]-[β-D-Xyl-(1→2)]-β-D-Man-(1→4)-β-D-GlcNAc-(1→4)-[α-L-Fuc-(1→3)]-β-D-GlcNAc}-N-Asn-[protein] + H+ + GDP | cytosol | - | SJ06688 | -
RXN-19011 | 2 GDP-β-L-fucose + a β-D-Gal-(1→3)-β-D-GlcNAc-(1→2)-α-D-Man-(1→3)-[β-D-Gal-(1→3)-β-D-GlcNAc-(1→2)-α-D-Man-(1→6)]-[β-D-Xyl-(1→2)]-β-D-Man-(1→4)-β-D-GlcNAc-(1→4)-[α-L-Fuc-(1→3)]-β-D-GlcNAc-N-Asn-[protein] → a β-D-Gal-(1→3)-[α-L-Fuc-(1→4)]-β-D-GlcNAc-(1→2)-α-D-Man-(1→3)-[β-D-Gal-(1→3)-[α-L-Fuc-(1→4)]-β-D-GlcNAc-(1→2)-α-D-Man-(1→6)]-[β-D-Xyl-(1→2)]-β-D-Man-(1→4)-β-D-GlcNAc-(1→4)-[α-L-Fuc-(1→3)]-β-D-GlcNAc-N-Asn-[protein] + 2 GDP + 2 H+ | cytosol | - | SJ06688 | -